Glutathione biosynthesis in Devosia riboflavina

Class: Sulfur metabolism. Proteins placed by automatic annotation (unreviewed entries).

Sub-pathway: glutathione from L-cysteine and L-glutamate
Step 2 of 2: glutathione synthase (EC 6.3.2.3). Genes: gshB (JP75_15980, A0A087LZP4), gshB (JP75_10175, A0A087M2Z7)
  gamma-L-glutamyl-L-cysteine + glycine + ATP = glutathione + ADP + phosphate + H(+) [RHEA:13557]
